Transport, Outer Membrane Porin in Cellulophaga baltica 18
Subsystem of EMBL GEMs Cellulophaga baltica 18, a genome-scale metabolic model of Cellulophaga baltica 18. It holds 67 reactions and 5 genes.
The model file names no subsystems; reactions are grouped by the subsystem or pathway that their identifiers have in BiGG, VMH, KEGG or MetaCyc, so a group may be only a fragment of its pathway.

- Acetate [extracellular space] <-> Acetate [periplasm]. Acetate transport via diffusion (extracellular to periplasm), encoded by M666_RS01130 or M666_RS18840.
- D-Alanyl-D-alanine [extracellular space] <-> D-Alanyl-D-alanine [periplasm]. D-alanyl-D-alanine (DalaDala) transport via diffusion (extracellular to periplasm), no gene assigned.
- L-Asparagine [extracellular space] <-> L-Asparagine [periplasm]. L-asparagine transport via diffusion (extracellular to periplasm), no gene assigned.
- Arsenite [extracellular space] <-> Arsenite [periplasm]. Arsenite transport via diffusion (extracellular to periplasm), no gene assigned.
- Butyrate (n-C4:0) [extracellular space] <-> Butyrate (n-C4:0) [periplasm]. Butyrate transport via diffusion (extracellular to periplasm), encoded by M666_RS01130 or M666_RS18840.
- Calcium [extracellular space] <-> Calcium [periplasm]. Calcium (Ca+2) transport via diffusion (extracellular to periplasm) (EC 3.6.3.8), encoded by M666_RS01130 or M666_RS18840.
- Cadmium [extracellular space] <-> Cadmium [periplasm]. Cadmium (Cd+2) transport via diffusion (extracellular to periplasm), encoded by M666_RS01130 or M666_RS18840.
- Cys-Gly [extracellular space] <-> Cys-Gly [periplasm]. L-Cysteinylglycine transport via diffusion (extracellular to periplasm), no gene assigned.
- Citrate [extracellular space] <-> Citrate [periplasm]. Citrate transport via diffusion (extracellular to periplasm), no gene assigned.
- Cellobiose [extracellular space] <-> Cellobiose [periplasm]. Cellobiose transport transport via diffusion extracellular to periplasm, encoded by M666_RS00210.
- Cellobiose [periplasm] -> Cellobiose [cytosol]. Cellobiose transport via permease, no gene assigned.
- Chloride [extracellular space] <-> Chloride [periplasm]. Chloride (Cl-1) transport via diffusion (extracellular to periplasm), encoded by M666_RS01130 or M666_RS18840.
- CO2 [extracellular space] <-> CO2 [periplasm]. CO2 transport via diffusion (extracellular to periplasm), encoded by M666_RS01130 or M666_RS18840.
- Cu2+ [extracellular space] <-> Cu2+ [periplasm]. Copper (Cu+2) transport via diffusion (extracellular to periplasm), encoded by M666_RS01130 or M666_RS18840.
- D-Alanine [extracellular space] <-> D-Alanine [periplasm]. D-Alanine transport via diffusion (extracellular to periplasm), no gene assigned.
- D Arabinose [extracellular space] <-> D Arabinose [periplasm]. D-arabinose transport via diffusion (extracellular to periplasm), encoded by M666_RS00210.
- Deoxyribose [extracellular space] <-> Deoxyribose [periplasm]. Deoxyribose transport via diffusion extracellular to periplasm, no gene assigned.
- Ethanol [extracellular space] <-> Ethanol [periplasm]. Ethanol transport via diffusion (extracellular to periplasm), encoded by M666_RS01130 or M666_RS18840.
- Fe2+ [extracellular space] <-> Fe2+ [periplasm]. Iron (II) transport via diffusion (extracellular to periplasm), encoded by M666_RS01130 or M666_RS18840.
- Fe3+ [extracellular space] <-> Fe3+ [periplasm]. Iron (III) transport via diffusion (extracellular to periplasm), encoded by M666_RS01130 or M666_RS18840.
- Formate [extracellular space] <-> Formate [periplasm]. Formate transport via diffusion (extracellular to periplasm), encoded by M666_RS01130 or M666_RS18840.
- L-Fucose [extracellular space] <-> L-Fucose [periplasm]. L-fucose transport via diffusion (extracellular to periplasm), no gene assigned.
- Sn-Glycero-3-phosphoethanolamine [extracellular space] <-> Sn-Glycero-3-phosphoethanolamine [periplasm]. Glycero-3-phosphoethanolamine transport via diffusion (extracellular to periplasm), no gene assigned.
- Glycerophosphoglycerol [extracellular space] <-> Glycerophosphoglycerol [periplasm]. Glycerophoglycerol transport via diffusion (extracellular to periplasm), no gene assigned.
- D-Galactonate [extracellular space] <-> D-Galactonate [periplasm]. D-galactonate transport via diffusion (extracellular to periplasm), no gene assigned.
- D-Galactose [extracellular space] <-> D-Galactose [periplasm]. D-galactose transport via diffusion (extracellular to periplasm), no gene assigned.
- D-Galacturonate [extracellular space] <-> D-Galacturonate [periplasm]. D-galacturonate transport via diffusion (extracellular to periplasm), encoded by M666_RS01130 or M666_RS18840.
- D-Gluconate [extracellular space] <-> D-Gluconate [periplasm]. D-gluconate transport via diffusion (extracellular to periplasm), no gene assigned.
- D-Glucuronate [extracellular space] <-> D-Glucuronate [periplasm]. D-glucuronat transport via diffusion (extracellular to periplasm), encoded by M666_RS01130 or M666_RS18840.
- L-Glutamine [extracellular space] <-> L-Glutamine [periplasm]. L-glutamine transport via diffusion (extracellular to periplasm), no gene assigned.
- Glycerol [extracellular space] <-> Glycerol [periplasm]. Glycerol transport via diffusion (extracellular to periplasm), encoded by M666_RS01130 or M666_RS18840.
- Reduced glutathione [extracellular space] <-> Reduced glutathione [periplasm]. Glutathione transport via diffusion (extracellular to periplasm), no gene assigned.
- H2O [extracellular space] <-> H2O [periplasm]. H2O transport via diffusion (extracellular to periplasm), encoded by M666_RS01130 or M666_RS18840 or M666_RS09245 or M666_RS03615 (can also be spontaneous).
- H2 [extracellular space] <-> H2 [periplasm]. Hydrogen transport via diffusion (extracellular to periplasm), encoded by M666_RS01130 or M666_RS18840.
- H+ [extracellular space] <-> H+ [periplasm]. Proton transport via diffusion (extracellular to periplasm), encoded by M666_RS01130 or M666_RS18840.
- Hypoxanthine [extracellular space] <-> Hypoxanthine [periplasm]. Hypoxanthine transport via diffusion (extracellular to periplasm), encoded by M666_RS01130 or M666_RS18840.
- L-Isoleucine [extracellular space] <-> L-Isoleucine [periplasm]. L-isoleucine transport via diffusion (extracellular to periplasm), encoded by M666_RS01130 or M666_RS18840.
- Myo-Inositol [extracellular space] <-> Myo-Inositol [periplasm]. Inositol transport via diffusion (extracellular to periplasm), no gene assigned.
- Potassium [extracellular space] <-> Potassium [periplasm]. Potassium transport via diffusion (extracellular to periplasm), encoded by M666_RS01130 or M666_RS18840.
- L-alanine-D-glutamate [extracellular space] <-> L-alanine-D-glutamate [periplasm]. L-alanyl-D-glutamate transport via diffusion (extracellular to periplasm), no gene assigned.
- L-alanine-L-glutamate [extracellular space] <-> L-alanine-L-glutamate [periplasm]. L-alanyl-L-glutamate transport via diffusion (extracellular to periplasm), no gene assigned.
- L-Leucine [extracellular space] <-> L-Leucine [periplasm]. L-leucine transport via diffusion (extracellular to periplasm), encoded by M666_RS01130 or M666_RS18840.
- L-Lysine [extracellular space] <-> L-Lysine [periplasm]. L-lysine transport via diffusion (extracellular to periplasm), encoded by M666_RS01130 or M666_RS18840.
- Melibiose [extracellular space] <-> Melibiose [periplasm]. Melibiose transport via diffusion (extracellular to periplasm), no gene assigned.
- Methanol [extracellular space] <-> Methanol [periplasm]. Methanol transport via diffusion (extracellular to periplasm), encoded by M666_RS01130 or M666_RS18840.
- Magnesium [extracellular space] <-> Magnesium [periplasm]. Magnesium (Mg+2) transport via diffusion (extracellular to periplasm), encoded by M666_RS01130 or M666_RS18840.
- Nitrous oxide [extracellular space] <-> Nitrous oxide [periplasm]. Nitrious oxide transport via diffusion (extracellular to periplasm), no gene assigned.
- Sodium [extracellular space] <-> Sodium [periplasm]. Sodium transport via diffusion (extracellular to periplasm), encoded by M666_RS01130 or M666_RS18840.
- Ammonium [extracellular space] <-> Ammonium [periplasm]. Ammonia transport via diffusion (extracellular to periplasm), encoded by M666_RS01130 or M666_RS18840 (can also be spontaneous).
- Nickel [extracellular space] <-> Nickel [periplasm]. Nickel transport via diffusion (extracellular to periplasm), encoded by M666_RS01130 or M666_RS18840.
- Nitrite [extracellular space] <-> Nitrite [periplasm]. Nitrite transport via diffusion (extracellular to periplasm), encoded by M666_RS01130 or M666_RS18840.
- Nitrate [extracellular space] <-> Nitrate [periplasm]. Nitrate transport via diffusion (extracellular to periplasm), encoded by M666_RS01130 or M666_RS18840.
- Phosphate [extracellular space] <-> Phosphate [periplasm]. Phosphate transport via diffusion (extracellular to periplasm), encoded by M666_RS01130 or M666_RS18840.
- Propionate (n-C3:0) [extracellular space] <-> Propionate (n-C3:0) [periplasm]. Propionate transport via diffusion, encoded by M666_RS01130 or M666_RS18840.
- L-Prolinylglycine [extracellular space] <-> L-Prolinylglycine [periplasm]. L-Prolinylglycine transport via diffusion (extracellular to periplasm), no gene assigned.
- Pyruvate [extracellular space] <-> Pyruvate [periplasm]. Pyruvate transport via diffusion (extracellular to periplasm), encoded by M666_RS01130 or M666_RS18840.
- Raffinose [extracellular space] <-> Raffinose [periplasm]. Raffinose transport transport via diffusion extracellular to periplasm, encoded by M666_RS00210.
- D-Ribose [extracellular space] <-> D-Ribose [periplasm]. Ribose transport via diffusion (extracellular to periplasm), no gene assigned.
- Salmochelin-SX [extracellular space] <-> Salmochelin-SX [periplasm]. Salmochelin SX via diffusion extracellular to periplasm, no gene assigned.
- Sulfate [extracellular space] <-> Sulfate [periplasm]. Sulfate transport via diffusion (extracellular to periplasm), encoded by M666_RS01130 or M666_RS18840.
- Succinate [extracellular space] <-> Succinate [periplasm]. Succinate transport via diffusion (extracellular to periplasm), no gene assigned.
- D-tartrate [extracellular space] <-> D-tartrate [periplasm]. D-tartrate transport via diffusion (extracellular to periplasm), no gene assigned.
- Trehalose [extracellular space] <-> Trehalose [periplasm]. Trehalose transport via diffusion (extracellular to periplasm), no gene assigned.
- Thiosulfate [extracellular space] <-> Thiosulfate [periplasm]. Thiosulfate transport via diffusion (extracellular to periplasm), encoded by M666_RS01130 or M666_RS18840.
- L-Valine [extracellular space] <-> L-Valine [periplasm]. L-valine transport via diffusion (extracellular to periplasm), encoded by M666_RS01130 or M666_RS18840.
- D-Xylose [extracellular space] <-> D-Xylose [periplasm]. D-xylose transport via diffusion (extracellular to periplasm), no gene assigned.
- Zinc [extracellular space] <-> Zinc [periplasm]. Zinc (Zn+2) transport via diffusion (extracellular to periplasm), encoded by M666_RS01130 or M666_RS18840.

Genes: M666_RS01130, M666_RS18840, M666_RS00210, M666_RS09245, M666_RS03615